Redox homeostasis > glutathione-based redox regulation > glutathione degradation
Calamus simplicifolius, MapMan bin assignment (PLAZA 5.0)

Identifier: 10.3.2
Parent bin: Redox homeostasis > glutathione-based redox regulation
Child terms with annotated genes: Redox homeostasis > glutathione-based redox regulation > glutathione degradation > gamma-glutamyl cyclotransferase (16); Redox homeostasis > glutathione-based redox regulation > glutathione degradation > oxoprolinase (7); Redox homeostasis > glutathione-based redox regulation > glutathione degradation > deaminated-glutathione amidase (1)

Redox homeostasis > glutathione-based redox regulation > glutathione degradation > gamma-glutamyl cyclotransferase (16):
CALSI_Maker00007137, CALSI_Maker00011449, CALSI_Maker00013425, CALSI_Maker00016243, CALSI_Maker00016476, CALSI_Maker00016766, CALSI_Maker00016958, CALSI_Maker00020547, CALSI_Maker00025535, CALSI_Maker00026822, CALSI_Maker00027171, CALSI_Maker00033885, CALSI_Maker00036656, CALSI_Maker00040272, CALSI_Maker00042131, CALSI_Maker00043308

Redox homeostasis > glutathione-based redox regulation > glutathione degradation > oxoprolinase (7):
CALSI_Maker00005592, CALSI_Maker00018270, CALSI_Maker00018273, CALSI_Maker00026119, CALSI_Maker00030212, CALSI_Maker00033994, CALSI_Maker00050328

Redox homeostasis > glutathione-based redox regulation > glutathione degradation > deaminated-glutathione amidase (1):
CALSI_Maker00001385
